One subsystem of EMBL GEMs Vulgatibacter incomptus DSM 27710, a genome-scale metabolic model of Vulgatibacter incomptus DSM 27710: 6 reactions and 6 genes.
The model file names no subsystems; reactions are grouped by the subsystem or pathway that their identifiers have in BiGG, VMH, KEGG or MetaCyc, so a group may be only a fragment of its pathway.

reaction | equation | compartment | EC | gene rule | PMID
Histidase r | L-Histidine → Ammonium + Urocanate | cytosol | 4.3.1.3 | WP_050724949.1 | -
Urocanase | H2O + Urocanate → 4-Imidazolone-5-propanoate | cytosol | 4.2.1.49 | WP_050725911.1 | -
Imidazolonepropionase | H2O + 4-Imidazolone-5-propanoate → H+ + N-Formimidoyl-L-glutamate | cytosol | 3.5.2.7 | WP_082343022.1 | -
FORGLUIH | 2 H+ + H2O + N-Formimidoyl-L-glutamate → Ammonia + N-Formyl-L-glutamate | cytosol | 3.5.3.13 | WP_050726979.1 | -
N-Formyl-L-glutamate amidohydrolase | H2O + N-Formyl-L-glutamate → Formate + L-Glutamate + 2 H+ | cytosol | 3.5.1.68 | WP_082343202.1 | -
Phosphoribosylpyrophosphate synthetase | ATP + Alpha-D-Ribose 5-phosphate ⇌ AMP + H+ + 5-Phospho-alpha-D-ribose 1-diphosphate | cytosol | 2.7.6.1 | WP_050726167.1 | -

Subsystem: Histidine metabolism